Organism: Setaria italica
Source: MapMan bin assignment (PLAZA 5.0)

Amylase activities (20):
Seita.1G331000, Seita.2G230000, Seita.4G191200, Seita.3G011400, Seita.8G179800, Seita.6G181400, Seita.2G230400, Seita.4G278300, Seita.6G181500, Seita.2G342900, Seita.6G181600, Seita.2G230200, Seita.7G084600, Seita.9G229700, Seita.9G544600, Seita.5G295100, Seita.2G230100, Seita.2G342700, Seita.4G278200, Seita.9G317500

Activities (2):
Seita.2G237100, Seita.7G019400

Plastidial glucanotransferase (1):
Seita.2G398700

Plastidial alpha-glucan phosphorylase (1):
Seita.9G085600

MapMan bin: Carbohydrate metabolism > starch metabolism > degradation > hydrolysis and phosphorolysis
Identifier: 3.2.3.3
Parent bin: Carbohydrate metabolism > starch metabolism > degradation
Child terms with annotated genes: Carbohydrate metabolism > starch metabolism > degradation > hydrolysis and phosphorolysis > amylase activities (20); Carbohydrate metabolism > starch metabolism > degradation > hydrolysis and phosphorolysis > starch-debranching activities (2); Carbohydrate metabolism > starch metabolism > degradation > hydrolysis and phosphorolysis > plastidial glucanotransferase (DPE1) (1); Carbohydrate metabolism > starch metabolism > degradation > hydrolysis and phosphorolysis > plastidial alpha-glucan phosphorylase (1)
